Tricin biosynthesis

Organism: Glycine soja
Source: Plant Reactome R-GSO-9609573; GO: flavonoid biosynthetic process (GO:0009813)

Inferred computationally, by protein orthology, from the curated rice pathway; names of forms and residue numbers follow that pathway's proteins.

Part of: Secondary metabolism

Steps (the source gives no order; links and order are inferred where one step's product is used by another):

Step 1. Desaturation of Naringenin
Equation: naringenin + 2OG + O2 => apigenin + SUCCA + H2O + CO2
Location: cytosol
Catalysed by: Homologues of CYP93G1, flavone synthase activity (EC 1.14.20.5)
Where:
  naringenin = (S)-naringenin
  2OG = 2-oxoglutarate(2-)
  SUCCA = succinate(2-)
  Homologues of CYP93G1 = any of LOC114374486, LOC114419594, LOC114374378, LOC114379343
Followed by: step 2

Step 2. Conversion of apigenein to luteolin
Equation: NADPH + apigenin + O2 => H2O + luteolin + NADP+
Location: cytosol

Step 3. Conversion of chrysoeriol to selgin
Equation: Chrysoeriol + O2 + NADPH => H2O + Selgin + NADP+
Location: cytosol
Catalysed by: Homologues of CYP75B4 [endoplasmic reticulum membrane], flavonoid 3'-monooxygenase activity (EC 1.14.14.82)
Where:
  Chrysoeriol = 4',5,7-trihydroxy-3'-methoxyflavone
  Selgin = 3'-O-methyltricetin
  Homologues of CYP75B4 = any of LOC114392946, LOC114416612, LOC114411813, LOC114411812, LOC114411811

Members (9): LOC114374378, LOC114374486, LOC114379343, LOC114392946, LOC114411811, LOC114411812, LOC114411813, LOC114416612, LOC114419594